Unassigned in Lachnospiraceae nov ERR2230083
Subsystem of AGORA2 Lachnospiraceae nov ERR2230083, a genome-scale metabolic model of Lachnospiraceae nov ERR2230083, version 2.01. It holds 4 reactions and 5 genes.
Reactions are grouped by the subsystem they have in other AGORA2 strains.

reaction | equation | compartment | EC | gene rule | PMID
OAADC: Oxaloacetate Decarboxylase | H+ + Oxaloacetate => CO2 + Pyruvate | cytoplasm | 1.1.1.38, 1.1.1.40, 4.1.1.-, 4.1.1.3 | ERR2230083.contigs.RAST.CDS.1956 or ERR2230083.contigs.RAST.CDS.1143 or ERR2230083.contigs.RAST.CDS.1955 | -
r0339: ATP:(R)-Glycerate 3-Phosphotransferase Ec:2.7.1.31 | ATP + D-glycerate => 3-Phospho-D-glycerate + ADP + H+ | cytoplasm | 2.7.1.31 | ERR2230083.contigs.RAST.CDS.1784 | -
r0422: Isocitrate:NADP+ Oxidoreductase (Decarboxylating) Ec:1.1.1.42 | Isocitrate + NADP+ <=> oxalatosuccinate(3-) + H+ + NADPH | cytoplasm | 1.1.1.42 | ERR2230083.contigs.RAST.CDS.353 | -
r0082: Oxalosuccinate:NADP+ Oxidoreductase (Decarboxylating) Ec:1.1.1.42 | oxalatosuccinate(3-) + H+ => 2-Oxoglutarate + CO2 | cytoplasm | 1.1.1.42 | ERR2230083.contigs.RAST.CDS.353 | -